489.7 (emmamglass/ProbioticsAndWomensHealth): Aminobenzoate degradation
Organism: Neisseria polysaccharea
4 reactions and 4 genes.
The model file names no subsystems; reactions are grouped by the subsystem or pathway that their identifiers have in BiGG, VMH, KEGG or MetaCyc, so a group may be only a fragment of its pathway.
The model names genes by KEGG entries, such as vei:Veis_0353. These are probably homologs, not this organism's own genes.

- Benzamide + H2O => Benzoate + NH3 in the cytosol. Acylamide aminohydrolase (EC 3.5.1.4), encoded by vei:Veis_0353.
- Cyanobenzene + 2 H2O <=> NH3 + Benzoate in the cytosol. Nitrile aminohydrolase (EC 3.5.5.1), encoded by pse:NH8B_1273.
- Vanillin + H2O + NAD <=> Vanillate + NADH + 2 H+ in the cytosol. vanillin:NAD oxidoreductase (EC 1.2.1.67), encoded by phr:C6569_00880.
- 4-Hydroxybenzoate + H+ => Phenol + CO2 in the cytosol. 4-Hydroxybenzoate Carboxy-Lyase (Phenol-Forming) (EC 4.1.1.61), encoded by nmh:NMBH4476_1883.